Glutathione biosynthesis in Botrytis hyacinthi

Class: Sulfur metabolism. Proteins placed by automatic annotation (unreviewed entries).

Sub-pathway: glutathione from L-cysteine and L-glutamate
Step 1 of 2: glutamate--cysteine ligase (EC 6.3.2.2). Genes: BHYA_0036g00400 (A0A4Z1H5I7)
  L-cysteine + L-glutamate + ATP = gamma-L-glutamyl-L-cysteine + ADP + phosphate + H(+) [RHEA:13285]
Step 2 of 2: glutathione synthase (EC 6.3.2.3). Genes: BHYA_0065g00130 (A0A4Z1GRE8)
  gamma-L-glutamyl-L-cysteine + glycine + ATP = glutathione + ADP + phosphate + H(+) [RHEA:13557]

Not placed at a step:
Other members. Genes: BHYA_0145g00120 (A0A4Z1GK49)
